5-phospho-alpha-D-ribose 1-diphosphate biosynthesis in Hylemonella gracilis ATCC 19624

Class: Metabolic intermediate biosynthesis. Proteins placed by automatic annotation (unreviewed entries).

Sub-pathway: 5-phospho-alpha-D-ribose 1-diphosphate from D-ribose 5-phosphate (route I)
Step 1 of 1: ribose-phosphate diphosphokinase (EC 2.7.6.1). Genes: prs (HGR_01839, F3KPK8)
  D-ribose 5-phosphate + ATP = 5-phospho-alpha-D-ribose 1-diphosphate + AMP + H(+) [RHEA:15609]
